Bacterial secretion system - Azospirillum sp. TSH100
KEGG pathway azs03070
Organism: Azospirillum sp. TSH100 (Prokaryotes > Bacteria > Alphaproteobacteria > Azospirillum)
Projected from a reference pathway through KEGG orthologs, so not all of it need apply to this organism.
Class: Environmental Information Processing > Membrane transport

Genes
* E6C72_09735: hypothetical protein [K12340]
* E6C72_29400: hypothetical protein [K12340]
* E6C72_30260: HlyD family type I secretion periplasmic adaptor subunit [K11003]
* E6C72_30370: HlyD family type I secretion periplasmic adaptor subunit [K11003]
* E6C72_30935: HlyD family type I secretion periplasmic adaptor subunit [K11003]
* E6C72_30265: peptidase domain-containing ABC transporter [K11004]
* E6C72_30365: type I secretion system permease/ATPase [K11004]
* E6C72_30940: peptidase domain-containing ABC transporter [K11004]
* secD (E6C72_10450): protein translocase subunit SecD [K12257]
* secF (E6C72_10455): protein translocase subunit SecF [K03074]
* secE (E6C72_06805): preprotein translocase subunit SecE [K03073]
* secG (E6C72_10070): preprotein translocase subunit SecG [K03075]
* secY (E6C72_06970): preprotein translocase subunit SecY [K03076]
* yajC (E6C72_10445): preprotein translocase subunit YajC [K03210]
* yidC (E6C72_06565): membrane protein insertase YidC [K03217]
* secA (E6C72_05860): preprotein translocase subunit SecA [K03070; EC 7.4.2.8]
* ftsY (E6C72_07895): signal recognition particle-docking protein FtsY [K03110]
* secB (E6C72_04405): protein-export chaperone SecB [K03071]
* E6C72_06525: signal recognition particle protein [K03106; EC 3.6.5.4]
* E6C72_01215: twin-arginine translocase TatA/TatE family subunit [K03116]
* E6C72_17205: twin-arginine translocase TatA/TatE family subunit [K03116]
* tatA (E6C72_21770): twin-arginine translocase TatA/TatE family subunit [K03116]
* tatB (E6C72_17210): twin-arginine translocase subunit TatB [K03117]
* tatC (E6C72_17215): twin-arginine translocase subunit TatC [K03118]
* tssM (E6C72_05340): type VI secretion system membrane subunit TssM [K11891]
* E6C72_05345: flagellar motor protein MotB [K11892]
